Organism: Vigna angularis

Inferred computationally, by protein orthology, from the curated rice pathway; names of forms and residue numbers follow that pathway's proteins.

Steps, following the curated links (steps without a link are placed after those that make their inputs), forming a cycle whose starting point here is arbitrary:

Reaction 1: UTP--glucose-1-phosphate uridylyltransferase
Inputs: PPi + UDP-Glc
Outputs: G1P + UTP
Compartment: cytosol
Catalysed by: LR48_Vigan07g079000, UTP:glucose-1-phosphate uridylyltransferase activity (EC 2.7.7.9)
Where:
  UDP-Glc = UDP-alpha-D-glucose(2-)
  G1P = alpha-D-glucose 1-phosphate(2-)
Follows, from another pathway: Phosphoglucomutase
Next: step 3, step 2
Leads on, in another pathway, to: Phosphoglucomutase; Sucrose-phosphate synthase; Phosphoglucomutase (plastid stroma)

Reaction 2: UDP-glucose 4-epimerase
Inputs: UDP-Gal
Outputs: UDP-Glc
Compartment: cytosol
Catalysed by: UDP-glucose 4-epimerase, UDP-glucose 4-epimerase activity (EC 5.1.3.2)
Where:
  UDP-Gal = UDP-alpha-D-galactose(2-)
  UDP-glucose 4-epimerase = any of Homologues of UDP-glucose 4-epimerase (LOC_OS09G35800.1), Homologues of NAD dependent epimerase/dehydratase family protein (LOC_OS09G15420.1)
  Homologues of UDP-glucose 4-epimerase (LOC_OS09G35800.1) = any of LOC108331498, LR48_Vigan11g010700
  Homologues of NAD dependent epimerase/dehydratase family protein (LOC_OS09G15420.1) = any of LOC108322908, LOC108320924
Next: step 3, step 1

Reaction 3: Sucrose synthase
Inputs: Fru + UDP-Glc
Outputs: Suc + UDP
Compartment: cytosol
Catalysed by: sucrose synthase, sucrose synthase activity (EC 2.4.1.13)
Where:
  Fru = D-fructose
  Suc = sucrose
  sucrose synthase = any of Homologues of sucrose synthase (LOC_OS07G42490.1), LR48_Vigan07g080100, LOC108328968
  Homologues of sucrose synthase (LOC_OS07G42490.1) = any of LOC108343245, LR48_Vigan04g018000
Next: step 1

Reaction 4: Galactokinase
Inputs: ATP + Gal
Outputs: Gal1P + ADP
Compartment: cytosol
Catalysed by: LR48_Vigan01g296700, galactokinase activity (EC 2.7.1.6)
Where:
  Gal = aldehydo-D-galactose
  Gal1P = alpha-D-galactose 1-phosphate

Members (10): LOC108320924, LOC108322908, LOC108328968, LOC108331498, LOC108343245, LR48_Vigan01g296700, LR48_Vigan04g018000, LR48_Vigan07g079000, LR48_Vigan07g080100, LR48_Vigan11g010700

These steps make up the pathway: Galactose degradation II
Plant Reactome R-VAN-1119452; GO: beta-D-galactose catabolic process via UDP-galactose, Leloir pathway (GO:0033499)

Part of: Carbohydrate metabolism